One subsystem of EMBL GEMs Catenuloplanes japonicus NRRL B 16061, a genome-scale metabolic model of Catenuloplanes japonicus NRRL B 16061: 7 reactions and 5 genes.
The model file names no subsystems; reactions are grouped by the subsystem or pathway that their identifiers have in BiGG, VMH, KEGG or MetaCyc, so a group may be only a fragment of its pathway.

1. 4 Hydroxyphenylpyruvateoxygen oxidoreductase, EC 1.13.11.27
   3-(4-Hydroxyphenyl)pyruvate + O2 -> CO2 + Homogentisate  (cytosol)
   Genes: WP_051799643.1

2. Homogentisateoxygen 1 2 oxidoreductase  decyclizing, EC 1.13.11.5
   O2 + Homogentisate -> H+ + 4 Maleylacetoacetate  (cytosol)

3. Maleylacetoacetate isomerase, EC 5.2.1.2
   4 Maleylacetoacetate -> 4 Fumarylacetoacetate  (cytosol)

4. Fumarylacetoacetase, EC 3.7.1.2
   H2O + 4 Fumarylacetoacetate -> Acetoacetate + Fumarate + H+  (cytosol)
   Genes: WP_051797959.1

5. 5 carboxymethyl 2 hydroxymuconate delta isomerase, EC 5.3.3.10
   5-Carboxymethyl-2-hydroxymuconate -> 5-Carboxy-2-oxohept-3-enedioate  (cytosol)

6. 2-hydroxyhepta-2,4-diene-1,7-dioate isomerase
   2-Hydroxyhepta-2-4-dienedioate <-> 2-Oxohept-3-ene-1,7-dioate  (cytosol)
   Genes: WP_033343918.1 or WP_033344181.1

7. 2-oxo-hept-3-ene-1,7-dioate hydratase, EC 4.2.1.-
   H2O + 2-Oxohept-3-ene-1,7-dioate -> 2,4-Dihydroxyhept-2-enedioate  (cytosol)
   Genes: WP_033337610.1

Genes: WP_051799643.1, WP_051797959.1, WP_033343918.1, WP_033344181.1, WP_033337610.1

Subsystem: Tyrosine metabolism